A KEGG organism pathway
Organism: Pendulispora albinea (Prokaryotes > Bacteria > Myxococcota > Pendulispora)
Genes are placed on KEGG's reference pathway by orthology. The organism may not use every step.
Only part of this genome's gene assignments is listed here.

## Genes
- pnp (LZC94_07430): polyribonucleotide nucleotidyltransferase [K00962; EC 2.7.7.8]
- ruvC (LZC94_08370): crossover junction endodeoxyribonuclease RuvC [K01159; EC 3.1.21.10]
- dnaB (LZC94_24355): replicative DNA helicase [K02314; EC 5.6.2.3]
- polA (LZC94_09240): DNA polymerase I [K02335; EC 2.7.7.7]
- dnaE (LZC94_18655): DNA polymerase III subunit alpha [K02337; EC 2.7.7.7]
- dnaN (LZC94_43450): DNA polymerase III subunit beta [K02338; EC 2.7.7.7]
- holA (LZC94_05910): DNA polymerase III subunit delta [K02340; EC 2.7.7.7]
- dnaX (LZC94_25725): DNA polymerase III subunit gamma/tau [K02343; EC 2.7.7.7]
- ssb (LZC94_16175): single-strand DNA-binding protein [K03111]
- ssb (LZC94_28820): single-strand DNA-binding protein [K03111]
- ssb (LZC94_47170): single-strand DNA-binding protein [K03111]
- ruvB (LZC94_35290): holliday junction DNA helicase RuvB [K03551; EC 5.6.2.4]
- recA (LZC94_05625): recombination protein RecA [K03553]
- recA (LZC94_40790): recombination protein RecA [K03553]
- recO (LZC94_22115): DNA repair protein RecO (recombination protein O) [K03584]
- recF (LZC94_43445): DNA replication and repair protein RecF [K03629]
- recN (LZC94_26645): DNA repair protein RecN (Recombination protein N) [K03631]
- LZC94_17300: ATP-binding domain-containing protein [K03657; EC 5.6.2.4]
- priA (LZC94_40675): primosomal protein N' (replication factor Y) (superfamily II helicase) [K04066; EC 5.6.2.4]

This pathway is Homologous recombination - Pendulispora albinea.
KEGG pathway palj03440
Class: Genetic Information Processing > Replication and repair
